Target: AQP4
Organism: Homo sapiens
Evidence: text mining, prediction, high-throughput screens or automatic expansion of pathway diagrams; not curated as such by hand
Identifier: P55087
Protein name: Aquaporin-4

Text-mined or predicted regulation:
PRKDC (DNA-dependent protein kinase catalytic subunit) acts on AQP4 [NetworKIN; PMID 17570479]
HIF1A (Hypoxia-inducible factor 1-alpha) induces transcription of AQP4 [GEREDB; PMID 19429018]
Transcription factors without a cited paper, each regulates transcription of AQP4: AR, ESR1, ESRRA, SMAD4, ZNF217 [ReMap, DoRothEA confidence D]; CTCF, EGR1, FOXA1, GATA3, STAT1 [PAZAR, DoRothEA confidence D]
Phosphorylation at Ser285 by PRKDC [KEA; PMID 17570479]